Siroheme biosynthesis in Paragemmobacter aquarius

Class: Porphyrin-containing compound metabolism. Proteins placed by automatic annotation (unreviewed entries).

Other members. Genes: cobA (HYN69_05195, A0A2S0UJP7), cobA (HYN69_09560, A0A2S0ULL6), cobA (HYN69_20035, A0A2S0UST2)
